Organism: Canis lupus familiaris

Ligands in cell-cell communication lists:
1. [this receptor]: listed by ConnectomeDB2025; inferred from the human pair; PMID 17363299, 15793576, 28949386

Receptor: HAVCR1